# Carotenoid biosynthesis - Bacillus safensis
KEGG pathway bsaf00906
Organism: Bacillus safensis (Prokaryotes > Bacteria > Bacilli > Bacillus)
The steps and any description are KEGG's general ones. This genome's genes are matched to them by orthology.
Class: Metabolism > Metabolism of terpenoids and polyketides

## Staphyloxanthin biosynthesis, bacteria, farnesyl-PP => staphyloxanthin (module M01038, partly present)
Step 1: trans,trans-Farnesyl diphosphate => Presqualene diphosphate. 2 trans,trans-Farnesyl diphosphate <=> Diphosphate + Presqualene diphosphate (R00702, EC 2.5.1.96). Catalysed by 4,4'-diapophytoene synthase: BSL056_05360.
Step 2: Presqualene diphosphate => 4,4'-Diapophytoene. Presqualene diphosphate <=> 4,4'-Diapophytoene + Diphosphate (R09793, EC 2.5.1.96). Catalysed by 4,4'-diapophytoene synthase: BSL056_05360.
Step 3: 4,4'-Diapophytoene => 4,4'-Diaponeurosporene. 4,4'-Diapophytoene + 3 FAD <=> 4,4'-Diaponeurosporene + 3 FADH2 (R07653, EC 1.3.8.2). Catalysed by 4,4'-diapophytoene desaturase: BSL056_05350.
Step 4: 4,4'-Diaponeurosporene => 4,4'-Diaponeurosporen-4-al. 4,4'-Diaponeurosporene + 2 Reduced acceptor + 2 Oxygen <=> 4,4'-Diaponeurosporen-4-al + 2 Acceptor + 3 H2O (R09727, EC 1.14.99.44). Catalysed by diapolycopene oxygenase: BSL056_15160.
Step 5: 4,4'-Diaponeurosporen-4-al => 4,4'-Diaponeurosporenic acid. 4,4'-Diaponeurosporen-4-al + Reduced acceptor + Oxygen <=> 4,4'-Diaponeurosporenic acid + Acceptor + H2O (R09728, EC 1.2.99.-). Catalysed by diapolycopene oxygenase: BSL056_15160.
Step 6: 4,4'-Diaponeurosporenic acid => Glucosyl-4,4'-diaponeurosporenoate. Reaction R07655. No gene is listed for this step.
Step 7: Glucosyl-4,4'-diaponeurosporenoate => Staphyloxanthin. Reaction R07656. No gene is listed for this step.

## Further reactions
15-cis-Phytoene => all-trans-Phytofluene. 15-cis-Phytoene + Acceptor <=> all-trans-Phytofluene + Reduced acceptor (R09692, EC 1.3.99.28, 1.3.99.29, 1.3.99.31). Catalysed by phytoene desaturase: BSL056_05355.
all-trans-Phytofluene => all-trans-zeta-Carotene. all-trans-Phytofluene + Acceptor <=> all-trans-zeta-Carotene + Reduced acceptor (R04787, EC 1.3.99.28, 1.3.99.29, 1.3.99.31). Catalysed by phytoene desaturase: BSL056_05355.
all-trans-zeta-Carotene => all-trans-Neurosporene. all-trans-zeta-Carotene + Reduced acceptor + Oxygen <=> all-trans-Neurosporene + 2 H2O + Acceptor (R04798, EC 1.3.99.26, 1.3.99.28, 1.3.99.31). Catalysed by phytoene desaturase: BSL056_05355.
all-trans-Neurosporene => Lycopene. all-trans-Neurosporene + Reduced acceptor + Oxygen <=> Lycopene + Acceptor + 2 H2O (R04800, EC 1.3.99.26, 1.3.99.31). Catalysed by phytoene desaturase: BSL056_05355.
4,4'-Diaponeurosporene => 4,4'-Diaponeurosporenic acid. 4,4'-Diaponeurosporene + 3 Reduced acceptor + 3 Oxygen <=> 4,4'-Diaponeurosporenic acid + 3 Acceptor + 4 H2O (R07654). Catalysed by diapolycopene oxygenase: BSL056_15160.
4,4'-Diaponeurosporene => 4,4'-Diapolycopene. 4,4'-Diaponeurosporene + FAD <=> 4,4'-Diapolycopene + FADH2 (R09746, EC 1.3.8.2). Catalysed by 4,4'-diapophytoene desaturase: BSL056_05350.
4,4'-Diapolycopene => 4,4'-Diapolycopenedial. 4,4'-Diapolycopene + 4 Reduced acceptor + 4 Oxygen <=> 4,4'-Diapolycopenedial + 4 Acceptor + 6 H2O (R09671, EC 1.14.99.44). Catalysed by diapolycopene oxygenase: BSL056_15160.
